Glycerolipid metabolism in Herpetotheres cachinnans

Class: Lipid metabolism. Proteins placed by automatic annotation (unreviewed entries).

Member: diacylglycerol kinase (ATP) (EC 2.7.1.107). Genes: Dgke (HERCAC_R01578, A0A7L0G6B7)
  a 1,2-diacyl-sn-glycerol + ATP = a 1,2-diacyl-sn-glycero-3-phosphate + ADP + H(+) [RHEA:10272]
  1,2-di-(9Z-octadecenoyl)-sn-glycerol + ATP = 1,2-di-(9Z-octadecenoyl)-sn-glycero-3-phosphate + ADP + H(+) [RHEA:40327]
Member: diacylglycerol kinase (ATP) (EC 2.7.1.107); ceramide kinase (EC 2.7.1.138); acylglycerol kinase (EC 2.7.1.94). Genes: Agk (HERCAC_R05144, A0A7L0GCV8)
  a 1,2-diacyl-sn-glycerol + ATP = a 1,2-diacyl-sn-glycero-3-phosphate + ADP + H(+) [RHEA:10272]
  1,2-di-(9Z-octadecenoyl)-sn-glycerol + ATP = 1,2-di-(9Z-octadecenoyl)-sn-glycero-3-phosphate + ADP + H(+) [RHEA:40327]
  an N-acylsphing-4-enine + ATP = an N-acylsphing-4-enine 1-phosphate + ADP + H(+) [RHEA:17929]
  a 1-acyl-sn-glycerol + ATP = a 1-acyl-sn-glycero-3-phosphate + ADP + H(+) [RHEA:33747]
  1-(5Z,8Z,11Z,14Z-eicosatetraenoyl)-sn-glycerol + ATP = 1-(5Z,8Z,11Z,14Z-eicosatetraenoyl)-sn-glycero-3-phosphate + ADP + H(+) [RHEA:43328]
  1-(9Z-octadecenoyl)-sn-glycerol + ATP = 1-(9Z-octadecenoyl)-sn-glycero-3-phosphate + ADP + H(+) [RHEA:41079]
  a monoacylglycerol + ATP = a monoacyl-sn-glycero-3-phosphate + ADP + H(+) [RHEA:19293]
  1-hexadecanoyl-sn-glycerol + ATP = 1-hexadecanoyl-sn-glycero-3-phosphate + ADP + H(+) [RHEA:43308]
  N-(hexanoyl)sphing-4-enine + ATP = N-hexanoylsphing-4-enine 1-phosphate + ADP + H(+) [RHEA:43312]
  2-(5Z,8Z,11Z,14Z-eicosatetraenoyl)-glycerol + ATP = 2-(5Z,8Z,11Z,14Z-eicosatetraenoyl)-sn-glycero-3-phosphate + ADP + H(+) [RHEA:43316]
  a 2-acylglycerol + ATP = a 2-acyl-sn-glycerol 3-phosphate + ADP + H(+) [RHEA:39847]
Member: diacylglycerol kinase (ATP) (EC 2.7.1.107). Genes: Dgki (HERCAC_R05143, A0A7L0GFD7)
  a 1,2-diacyl-sn-glycerol + ATP = a 1,2-diacyl-sn-glycero-3-phosphate + ADP + H(+) [RHEA:10272]
  1,2-di-(9Z-octadecenoyl)-sn-glycerol + ATP = 1,2-di-(9Z-octadecenoyl)-sn-glycero-3-phosphate + ADP + H(+) [RHEA:40327]
  1-octadecanoyl-2-(5Z,8Z,11Z,14Z-eicosatetraenoyl)-sn-glycerol + ATP = 1-octadecanoyl-2-(5Z,8Z,11Z,14Z-eicosatetraenoyl)-sn-glycero-3-phosphate + ADP + H(+) [RHEA:40323]
Member: diacylglycerol kinase (ATP) (EC 2.7.1.107); alkylglycerol kinase (EC 2.7.1.93). Genes: Dgkz (HERCAC_R00306, A0A7L0GHX7)
  a 1,2-diacyl-sn-glycerol + ATP = a 1,2-diacyl-sn-glycero-3-phosphate + ADP + H(+) [RHEA:10272]
  1,2-di-(9Z-octadecenoyl)-sn-glycerol + ATP = 1,2-di-(9Z-octadecenoyl)-sn-glycero-3-phosphate + ADP + H(+) [RHEA:40327]
  1-octadecanoyl-2-(5Z,8Z,11Z,14Z-eicosatetraenoyl)-sn-glycerol + ATP = 1-octadecanoyl-2-(5Z,8Z,11Z,14Z-eicosatetraenoyl)-sn-glycero-3-phosphate + ADP + H(+) [RHEA:40323]
  1,2-didecanoyl-sn-glycerol + ATP = 1,2-didecanoyl-sn-glycero-3-phosphate + ADP + H(+) [RHEA:43428]
  a 1-O-alkyl-sn-glycerol + ATP = a 1-O-alkyl-sn-glycero-3-phosphate + ADP + H(+) [RHEA:16937]
  1-O-alkyl-2-acyl-sn-glycerol + ATP = 1-O-alkyl-2-acyl-sn-glycero-3-phosphate + ADP + H(+) [RHEA:44072]
  1-O-hexadecyl-sn-glycerol + ATP = 1-O-hexadecyl-sn-glycero-3-phosphate + ADP + H(+) [RHEA:41672]
  1-O-hexadecyl-2-acetyl-sn-glycerol + ATP = 1-O-hexadecyl-2-acetyl-sn-glycero-3-phosphate + ADP + H(+) [RHEA:41676]
  1-O-hexadecyl-2-(5Z,8Z,11Z,14Z-eicosatetraenoyl)-sn-glycerol + ATP = 1-O-hexadecyl-2-(5Z,8Z,11Z,14Z-eicosatetraenoyl)-sn-glycero-3-phosphate + ADP + H(+) [RHEA:40403]
  1-hexadecanoyl-2-(9Z-octadecenoyl)-sn-glycerol + ATP = 1-hexadecanoyl-2-(9Z-octadecenoyl)-sn-glycero-3-phosphate + ADP + H(+) [RHEA:43416]
  1-O-hexadecyl-2-(9Z-octadecenoyl)-sn-glycerol + ATP = 1-O-hexadecyl-2-(9Z-octadecenoyl)-sn-glycero-3-phosphate + ADP + H(+) [RHEA:40407]
  1-hexadecanoyl-2-(5Z,8Z,11Z,14Z-eicosatetraenoyl)-sn-glycerol + ATP = 1-hexadecanoyl-2-(5Z,8Z,11Z,14Z-eicosatetraenoyl)-sn-glycero-3-phosphate + ADP + H(+) [RHEA:40335]
  1,2-di-(5Z,8Z,11Z,14Z)-eicosatetraenoyl-sn-glycerol + ATP = 1,2-di-(5Z,8Z,11Z,14Z)-eicosatetraenoyl-sn-glycero-3-phosphate + ADP + H(+) [RHEA:40351]
  1-eicosanoyl-2-(5Z,8Z,11Z,14Z)-eicosatetraenoyl-sn-glycerol + ATP = 1-eicosanoyl-2-(5Z,8Z,11Z,14Z)-eicosatetraenoyl-sn-glycero-3-phosphate + ADP + H(+) [RHEA:40331]
  1-octadecanoyl-2-(4Z,7Z,10Z,13Z,16Z,19Z-docosahexaenoyl)-sn-glycerol + ATP = 1-octadecanoyl-2-(4Z,7Z,10Z,13Z,16Z,19Z-docosahexaenoyl)-sn-glycero-3-phosphate + ADP + H(+) [RHEA:40359]
  1-octadecanoyl-2-(9Z-octadecenoyl)-sn-glycerol + ATP = 1-octadecanoyl-2-(9Z-octadecenoyl)-sn-glycero-3-phosphate + ADP + H(+) [RHEA:43424]
  1-(9Z-octadecenoyl)-2-hexadecanoyl-sn-glycerol + ATP = 1-(9Z)-octadecenoyl-2-hexadecanoyl-sn-glycero-3-phosphate + ADP + H(+) [RHEA:43420]
  1,2-ditetradecanoyl-sn-glycerol + ATP = 1,2-ditetradecanoyl-sn-glycero-3-phosphate + ADP + H(+) [RHEA:43444]
Member: diacylglycerol kinase (ATP) (EC 2.7.1.107); alkylglycerol kinase (EC 2.7.1.93). Genes: Dgkq (HERCAC_R13333, A0A7L0GZB0)
  a 1,2-diacyl-sn-glycerol + ATP = a 1,2-diacyl-sn-glycero-3-phosphate + ADP + H(+) [RHEA:10272]
  1,2-di-(9Z-octadecenoyl)-sn-glycerol + ATP = 1,2-di-(9Z-octadecenoyl)-sn-glycero-3-phosphate + ADP + H(+) [RHEA:40327]
  1-octadecanoyl-2-(5Z,8Z,11Z,14Z-eicosatetraenoyl)-sn-glycerol + ATP = 1-octadecanoyl-2-(5Z,8Z,11Z,14Z-eicosatetraenoyl)-sn-glycero-3-phosphate + ADP + H(+) [RHEA:40323]
  1-O-alkyl-2-acyl-sn-glycerol + ATP = 1-O-alkyl-2-acyl-sn-glycero-3-phosphate + ADP + H(+) [RHEA:44072]
  a 1-O-alkyl-sn-glycerol + ATP = a 1-O-alkyl-sn-glycero-3-phosphate + ADP + H(+) [RHEA:16937]
  1-O-hexadecyl-2-acetyl-sn-glycerol + ATP = 1-O-hexadecyl-2-acetyl-sn-glycero-3-phosphate + ADP + H(+) [RHEA:41676]
  1-O-hexadecyl-sn-glycerol + ATP = 1-O-hexadecyl-sn-glycero-3-phosphate + ADP + H(+) [RHEA:41672]
Member: diacylglycerol kinase (ATP) (EC 2.7.1.107). Genes: Dgkh (HERCAC_R12745, A0A7L0G6W0), Dgkd_0 (HERCAC_R01838, A0A7L0GFC4), Dgkd_1 (HERCAC_R09792, A0A7L0GWY5)
  1,2-di-(9Z-octadecenoyl)-sn-glycerol + ATP = 1,2-di-(9Z-octadecenoyl)-sn-glycero-3-phosphate + ADP + H(+) [RHEA:40327]
  a 1,2-diacyl-sn-glycerol + ATP = a 1,2-diacyl-sn-glycero-3-phosphate + ADP + H(+) [RHEA:10272]
Member: diacylglycerol kinase (ATP) (EC 2.7.1.107). Genes: Dgkb_1 (HERCAC_R04239, A0A7L0H5Y3)
  1,2-di-(9Z-octadecenoyl)-sn-glycerol + ATP = 1,2-di-(9Z-octadecenoyl)-sn-glycero-3-phosphate + ADP + H(+) [RHEA:40327]
  a 1,2-diacyl-sn-glycerol + ATP = a 1,2-diacyl-sn-glycero-3-phosphate + ADP + H(+) [RHEA:10272]
  1-octadecanoyl-2-(5Z,8Z,11Z,14Z-eicosatetraenoyl)-sn-glycerol + ATP = 1-octadecanoyl-2-(5Z,8Z,11Z,14Z-eicosatetraenoyl)-sn-glycero-3-phosphate + ADP + H(+) [RHEA:40323]
  1,2-didecanoyl-sn-glycerol + ATP = 1,2-didecanoyl-sn-glycero-3-phosphate + ADP + H(+) [RHEA:43428]
